Ippk
Organism: Mus musculus (translated from human by orthology)
Identifier: Q6P1C1
Protein name: Inositol-pentakisphosphate 2-kinase

Regulation collected from pathway and interaction resources:
- Ar (Androgen receptor) regulates transcription of Ippk [HTRIdb; PMID 20610535]